L-isoleucine biosynthesis in Cucumis sativus

Class: Amino-acid biosynthesis. Proteins placed by automatic annotation (unreviewed entries).

Sub-pathway: 2-oxobutanoate from L-threonine
Step 1 of 1: threonine ammonia-lyase (EC 4.3.1.19). Genes: Csa_6G448730 (A0A0A0KET0), Csa_6G448720 (A0A0A0KHC3), Csa_6G449240 (A0A0A0KII4), Csa_6G448740 (A0A0A0KKC3)
  L-threonine = 2-oxobutanoate + NH4(+) [RHEA:22108]

Sub-pathway: L-isoleucine from 2-oxobutanoate
Step 1 of 4: acetolactate synthase (EC 2.2.1.6). Genes: Csa_1G001520 (A0A0A0LU17), Csa_1G652230 (A0A0A0LXQ8), Csa_1G652240 (A0A0A0M346)
  2 pyruvate + H(+) = (2S)-2-acetolactate + CO2 [RHEA:25249]
Step 2 of 4: ketol-acid reductoisomerase (NADP(+)) (EC 1.1.1.86); ketol-acid reductoisomerase [NAD(P)(+)] (EC 1.1.1.383). Genes: Csa_7G051370 (A0A0A0K5T7)
  (2R)-2,3-dihydroxy-3-methylbutanoate + NADP(+) = (2S)-2-acetolactate + NADPH + H(+) [RHEA:22068]
  (2R,3R)-2,3-dihydroxy-3-methylpentanoate + NADP(+) = (S)-2-ethyl-2-hydroxy-3-oxobutanoate + NADPH + H(+) [RHEA:13493]
Step 3 of 4: dihydroxy-acid dehydratase (EC 4.2.1.9). Genes: Csa_3G133100 (A0A0A0L6U0)
  (2R)-2,3-dihydroxy-3-methylbutanoate = 3-methyl-2-oxobutanoate + H2O [RHEA:24809]
  (2R,3R)-2,3-dihydroxy-3-methylpentanoate = (S)-3-methyl-2-oxopentanoate + H2O [RHEA:27694]

Not placed at a step:
Other members. Genes: Csa_5G013280 (A0A0A0KL76), Csa_1G652220 (A0A0A0M018)
